MapMan bin: Protein modification > phosphorylation > CAMK protein kinase superfamily > SNF1-related SnRK1 kinase complex > regulatory subunit gamma
Species: Elaeis guineensis
Database: MapMan bin assignment (PLAZA 5.0)
Identifier: 18.4.5.1.3
Parent bin: Protein modification > phosphorylation > CAMK protein kinase superfamily > SNF1-related SnRK1 kinase complex

Genes assigned to this bin (4):
p5.00_sc00167_p0035 p5.00_sc00091_p0050 p5.00_sc00028_p0029 p5.00_sc00229_p0020
